Pathway: Virion - Ebolavirus, Lyssavirus and Morbillivirus - Neogale vison (American mink)
KEGG pathway nvs03265
Organism: Neogale vison (American mink) (Eukaryotes > Animals > Mammals > Carnivora)
Projected from a reference pathway through KEGG orthologs, so not all of it need apply to this organism.
Class: Genetic Information Processing > Information processing in viruses

[Genes]
  NGFR (122906596): tumor necrosis factor receptor superfamily member 16 [K02583]
  122918729: membrane cofactor protein [K04007]
  122918730: membrane cofactor protein [K04007]
  CHRNA1 (122901840): nicotinic acetylcholine receptor alpha-1 [K04803]
  NCAM2 (122908367): neural cell adhesion molecule 2 isoform X1 [K06491]
  NCAM1 (122912287): neural cell adhesion molecule 1 isoform X1 [K06491]
  SLAMF1 (122918074): signaling lymphocytic activation molecule [K06536]
  122910789: CD209 antigen-like protein E [K06563]
  NECTIN4 (122918361): nectin-4 isoform X1 [K06593]
  122907764: asialoglycoprotein receptor 1 [K10063]
  NPC1 (122903589): NPC intracellular cholesterol transporter 1 [K12385]
  FCGR2B (122918381): low affinity immunoglobulin gamma Fc region receptor II-b isoform X1 [K12560]
